MapMan bin: Phytohormone action > signalling peptides > NCRP (non-cysteine-rich-peptide) category > DVL/ROT-peptide activity > DVL/RTFL-precursor polypeptide
Species: Digitaria exilis
Database: MapMan bin assignment (PLAZA 5.0)
Identifier: 11.10.1.6.1
Parent bin: Phytohormone action > signalling peptides > NCRP (non-cysteine-rich-peptide) category > DVL/ROT-peptide activity

Genes assigned to this bin (11):
Dexi3A01G0008440, Dexi3A01G0013190, Dexi3A01G0033360, Dexi3B01G0008590, Dexi3B01G0013460, Dexi3B01G0034780, Dexi3B01G0034790, Dexi5B01G0004520, Dexi9B01G0039020, DexiUA01G0004760, DexiUA01G0026800
